Pathway: Base excision repair - Nocardioides baekrokdamisoli
KEGG pathway nbe03410
Organism: Nocardioides baekrokdamisoli (Prokaryotes > Bacteria > Actinomycetota > Nocardioides)
Genes are placed on KEGG's reference pathway by orthology. The organism may not use every step.
Only part of this genome's gene assignments is listed here.
Class: Genetic Information Processing > Replication and repair

[Genes]
- xthA (Back2_10990): exodeoxyribonuclease III [K01142; EC 3.1.11.2]
- Back2_12760: 3-methyladenine DNA glycosylase [K01246; EC 3.2.2.20]
- ligA (Back2_23900): DNA ligase A [K01972; EC 6.5.1.2]
- Back2_20890: adenine glycosylase [K03575; EC 3.2.2.31]
- ung (Back2_13100): uracil-DNA glycosylase [K03648; EC 3.2.2.27]
- Back2_11350: mismatch-specific DNA-glycosylase [K03649; EC 3.2.2.28]
- nei (Back2_09570): endonuclease VIII [K05522; EC 3.2.2.-, 4.2.99.18]
- Back2_16160: formamidopyrimidine-DNA glycosylase [K10563; EC 3.2.2.23, 4.2.99.18]
- mutM (Back2_24810): formamidopyrimidine-DNA glycosylase [K10563; EC 3.2.2.23, 4.2.99.18]
- nth (Back2_19750): endonuclease III [K10773; EC 3.2.2.-, 4.2.99.18]
